Trehalose biosynthesis in Methanobacterium subterraneum

Class: Glycan biosynthesis. Proteins placed by automatic annotation (unreviewed entries).

Member: trehalose-phosphatase (EC 3.1.3.12). Genes: BK009_06530 (A0A2H4VTM6)
  alpha,alpha-trehalose 6-phosphate + H2O = alpha,alpha-trehalose + phosphate [RHEA:23420]
